Glycogen biosynthesis in Rhodoferax koreensis

Class: Glycan biosynthesis. Proteins placed by automatic annotation (unreviewed entries).

Member: glucose-1-phosphate adenylyltransferase (EC 2.7.7.27). Genes: glgC (RD110_14375, A0A1P8JWV8)
  alpha-D-glucose 1-phosphate + ATP + H(+) = ADP-alpha-D-glucose + diphosphate [RHEA:12120]
Other members. Genes: glgB (RD110_13920, A0A1P8JWQ7), glgB (RD110_14385, A0A1P8JWX4)
